Phytoene biosynthesis in Peterkaempfera bronchialis

Class: Carotenoid biosynthesis. Proteins placed by automatic annotation (unreviewed entries).

Other members. Genes: C7M71_002905 (A0A345SS70), hpnD (C7M71_004155, A0A345T5A1)
